Riboflavin/FAD biosynthesis in Candidatus Protofrankia datiscae Dg1

Genome GCF_000177615.2 (Actinomycetota); 8 of 12 orthologous groups present.

- ribA, GTP cyclohydrolase II (COG0807; EC 3.5.4.25): FSYMDG_RS16290 (WP_013874494.1, 475 aa)
  GTP + 4 H2O = 2,5-diamino-6-hydroxy-4-(5-phosphoribosylamino)-pyrimidine + formate + 2 phosphate + 3 H(+)
- ArfB, 2-amino-5-formylamino-6-ribosylaminopyrimidin-4-one 5'-monophosphate deformylase (COG1402; EC 3.5.1.102): FSYMDG_RS13720 (WP_013874023.1, 240 aa)
  2-amino-5-formylamino-6-(5-phospho-D-ribosylamino)pyrimidin-4(3H)-one + H2O = 2,5-diamino-6-(1-D-ribosylamino)pyrimidin-4(3H)-one 5'-phosphate + formate + H(+)
- RibD1, Diaminohydroxyphosphoribosylaminopyrimidine deaminase (COG0117; EC 3.5.4.26): FSYMDG_RS16300 (WP_043606823.1, 153 aa)
  2,5-diamino-6-hydroxy-4-(5-phosphoribosylamino)-pyrimidine + H2O + H(+) = 5-amino-6-(5-phospho-D-ribosylamino)uracil + NH4(+)
- RibD2, 5-amino-6-(5-phosphoribosylamino)uracil reductase (COG1985; EC 1.1.1.193): FSYMDG_RS06840 (WP_013872841.1, 224 aa), FSYMDG_RS09000 (WP_237703118.1, 230 aa)
  5-amino-6-(5-phospho-D-ribitylamino)uracil + NADP(+) = 5-amino-6-(5-phospho-D-ribosylamino)uracil + NADPH + H(+)
- RibB, 3,4-dihydroxy-2-butanone 4-phosphate synthase (COG0108; EC 4.1.99.12): FSYMDG_RS16290 (WP_013874494.1, 475 aa)
  D-ribulose 5-phosphate = (2S)-2-hydroxy-3-oxobutyl phosphate + formate + H(+)
- RibE, 6,7-dimethyl-8-ribityllumazine synthase (COG0054; EC 2.5.1.78): FSYMDG_RS16285 (WP_013874493.1, 158 aa)
  (2S)-2-hydroxy-3-oxobutyl phosphate + 5-amino-6-(D-ribitylamino)uracil = 6,7-dimethyl-8-(1-D-ribityl)lumazine + phosphate + 2 H2O + H(+)
- RibC, Riboflavin synthase (COG0307; EC 2.5.1.9): FSYMDG_RS23390 (WP_013874495.1, 274 aa)
  2 6,7-dimethyl-8-(1-D-ribityl)lumazine + H(+) = 5-amino-6-(D-ribitylamino)uracil + riboflavin
- RibF1, FAD synthase (COG0196; EC 2.7.7.2): FSYMDG_RS17930 (WP_043603954.1, 314 aa)
  FMN + ATP + H(+) = FAD + diphosphate
Not found in this genome: gch3 (COG2429), RibCA (COG1731), RifK (COG1339), RibL (COG0615)
